Organism: Haloarchaeobius iranensis. Proteins placed by automatic annotation (unreviewed entries).

Sub-pathway: 2-hydroxy-3-oxobutyl phosphate from D-ribulose 5-phosphate
Step 1 of 1: 3,4-dihydroxy-2-butanone-4-phosphate synthase (EC 4.1.99.12). Genes: SAMN05192554_10660 (A0A1G9VE67)
  D-ribulose 5-phosphate = (2S)-2-hydroxy-3-oxobutyl phosphate + formate + H(+) [RHEA:18457]

Sub-pathway: riboflavin from 2-hydroxy-3-oxobutyl phosphate and 5-amino-6-(D-ribitylamino)uracil
Step 1 of 2: 6,7-dimethyl-8-ribityllumazine synthase (EC 2.5.1.78). Genes: ribH (SAMN05192554_10888, A0A1G9WIZ1)
  (2S)-2-hydroxy-3-oxobutyl phosphate + 5-amino-6-(D-ribitylamino)uracil = 6,7-dimethyl-8-(1-D-ribityl)lumazine + phosphate + 2 H2O + H(+) [RHEA:26152]

Not placed at a step:
Member: 2,5-diamino-6-(ribosylamino)-4(3H)-pyrimidinone 5'-phosphate reductase (EC 1.1.1.302). Genes: SAMN05192554_11642 (A0A1G9YUM0)
  2,5-diamino-6-(1-D-ribitylamino)pyrimidin-4(3H)-one 5'-phosphate + NAD(+) = 2,5-diamino-6-(1-D-ribosylamino)pyrimidin-4(3H)-one 5'-phosphate + NADH + H(+) [RHEA:27274]
  2,5-diamino-6-(1-D-ribitylamino)pyrimidin-4(3H)-one 5'-phosphate + NADP(+) = 2,5-diamino-6-(1-D-ribosylamino)pyrimidin-4(3H)-one 5'-phosphate + NADPH + H(+) [RHEA:27278]

Pathway: riboflavin biosynthesis (cofactor biosynthesis) in Haloarchaeobius iranensis.
